A KEGG organism pathway
Organism: Shewanella livingstonensis (Prokaryotes > Bacteria > other Gammaproteobacteria > Shewanella)
The steps and any description are KEGG's general ones. This genome's genes are matched to them by orthology.

[Reactions]
- Phenylpyruvate <=> L-Phenylalanine. L-Phenylalanine + 2-Oxoglutarate <=> Phenylpyruvate + L-Glutamate (R00694, EC 2.6.1.1, 2.6.1.57, 2.6.1.9). Catalysed by aspartate aminotransferase: EGC82_10555; histidinol-phosphate aminotransferase: EGC82_13160; aromatic-amino-acid transaminase: EGC82_11455.
- Phenylpyruvate => 2-Hydroxyphenylacetate. Phenylpyruvate + Oxygen <=> 2-Hydroxyphenylacetate + CO2 (R01372, EC 1.13.11.27). Catalysed by 4-hydroxyphenylpyruvate dioxygenase: hppD (EGC82_09520).
- 2-Phenylacetamide => Phenylacetic acid. 2-Phenylacetamide + H2O <=> Phenylacetic acid + Ammonia (R02540, EC 3.5.1.4). Catalysed by amidase: EGC82_12365.
- L-Phenylalanine => 2-Phenylacetamide. L-Phenylalanine + Oxygen <=> 2-Phenylacetamide + CO2 (R00698, EC 1.11.1.21). Catalysed by catalase-peroxidase: katG (EGC82_11990).
- L-Phenylalanine => L-Tyrosine. Tetrahydrobiopterin + L-Phenylalanine + Oxygen <=> Dihydrobiopterin + L-Tyrosine + H2O (R01795, EC 1.14.16.1). Catalysed by phenylalanine-4-hydroxylase: EGC82_14685.

The pathway described above: Phenylalanine metabolism - Shewanella livingstonensis
KEGG pathway slj00360
Class: Metabolism > Amino acid metabolism
